Citrate cycle (TCA cycle) - Aminirod propionatiphilus
KEGG pathway aprp00020
Organism: Aminirod propionatiphilus (Prokaryotes > Bacteria > Synergistota > Aminirod)
Projected from a reference pathway through KEGG orthologs, so not all of it need apply to this organism.
Class: Metabolism > Carbohydrate metabolism

## Citrate cycle (TCA cycle, Krebs cycle) (module M00009, partly present)
1. Acetyl-CoA + Oxaloacetate <=> Citrate. Reaction R00351. No gene is listed for this step.
2. Citrate <=> Isocitrate. Citrate <=> cis-Aconitate + H2O (R01325, EC 4.2.1.3). Catalysed by aconitate hydratase A / 2-methylisocitrate dehydratase: KIH16_12215. Then: Isocitrate <=> cis-Aconitate + H2O (R01900, EC 4.2.1.3). Catalysed by aconitate hydratase A / 2-methylisocitrate dehydratase: KIH16_12215. Alternatively: Citrate <=> Isocitrate (R01324, EC 4.2.1.3). Catalysed by aconitate hydratase A / 2-methylisocitrate dehydratase: KIH16_12215.
3. Isocitrate => 2-Oxoglutarate. Isocitrate + NADP+ <=> Oxalosuccinate + NADPH + H+ (R01899, EC 1.1.1.42). Catalysed by isocitrate dehydrogenase: icd (KIH16_05155), icd (KIH16_12220). Then: Oxalosuccinate <=> 2-Oxoglutarate + CO2 (R00268, EC 1.1.1.42). Catalysed by isocitrate dehydrogenase: icd. Alternatively: Isocitrate + NADP+ <=> 2-Oxoglutarate + CO2 + NADPH + H+ (R00267, EC 1.1.1.42). Catalysed by isocitrate dehydrogenase: icd.
4. 2-Oxoglutarate + Enzyme N6-(lipoyl)lysine => [Dihydrolipoyllysine-residue succinyltransferase] S-succinyldihydrolipoyllysine. Reaction R00621 then R03316 or R01700. No gene is listed for this step.
5. [Dihydrolipoyllysine-residue succinyltransferase] S-succinyldihydrolipoyllysine <=> Succinyl-CoA + Enzyme N6-(dihydrolipoyl)lysine. Reaction R02570. No gene is listed for this step.
6. Enzyme N6-(dihydrolipoyl)lysine <=> Enzyme N6-(lipoyl)lysine. Reaction R07618. No gene is listed for this step.
  Alternative to steps 4-5: 2-Oxoglutarate <=> Succinyl-CoA. 2 Reduced ferredoxin + Succinyl-CoA + CO2 + 2 H+ <=> 2 Oxidized ferredoxin + 2-Oxoglutarate + CoA (R01197, EC 1.2.7.11, 1.2.7.3). Catalysed by 2-oxoglutarate/2-oxoacid ferredoxin oxidoreductase subunit alpha: KIH16_04655, KIH16_06425, vorB (KIH16_07280); 2-oxoglutarate/2-oxoacid ferredoxin oxidoreductase subunit beta: KIH16_04660, KIH16_06430, KIH16_07275; 2-oxoglutarate ferredoxin oxidoreductase subunit delta: KIH16_06420, KIH16_07285; 2-oxoglutarate ferredoxin oxidoreductase subunit gamma: KIH16_06435, KIH16_07270.
7. Succinyl-CoA <=> Succinate. Reaction R00405 or R00432 or R00727 or R10343. No gene is listed for this step.
8. Succinate <=> Fumarate. Reaction R02164. No gene is listed for this step.
9. Fumarate <=> (S)-Malate. (S)-Malate <=> Fumarate + H2O (R01082, EC 4.2.1.2). Catalysed by fumarate hydratase subunit alpha: KIH16_02195, KIH16_11030; fumarate hydratase subunit beta: KIH16_02200, KIH16_11035.
10. (S)-Malate => Oxaloacetate. Reaction R00342 or R00361. No gene is listed for this step.

## Further reactions
  Pyruvate <=> Acetyl-CoA. 2 Reduced ferredoxin + Acetyl-CoA + CO2 + 2 H+ <=> 2 Oxidized ferredoxin + Pyruvate + CoA (R01196, EC 1.2.7.1, 1.2.7.11). Catalysed by 2-oxoglutarate/2-oxoacid ferredoxin oxidoreductase subunit alpha: KIH16_04655, KIH16_06425, vorB; 2-oxoglutarate/2-oxoacid ferredoxin oxidoreductase subunit beta: KIH16_04660, KIH16_06430, KIH16_07275; pyruvate-ferredoxin/flavodoxin oxidoreductase: nifJ (KIH16_05175), nifJ (KIH16_10135).
  Oxaloacetate => Phosphoenolpyruvate. ATP + Oxaloacetate <=> ADP + Phosphoenolpyruvate + CO2 (R00341, EC 4.1.1.49). Catalysed by phosphoenolpyruvate carboxykinase (ATP): KIH16_00400.

## Modules complete in this genome
  Gluconeogenesis, oxaloacetate => fructose-6P (M00003)
  Pyruvate oxidation, pyruvate => acetyl-CoA (M00307)
